Transport to the Golgi and subsequent modification

Organism: Bos taurus
Source: Reactome R-BTA-948021

Inferred computationally, by protein orthology, from the curated human pathway; names of forms and residue numbers follow that pathway's proteins.

Parent pathway: Asparagine N-linked glycosylation
Sub-pathways:
- ER to Golgi Anterograde Transport
- N-glycan trimming and elongation in the cis-Golgi
- N-glycan antennae elongation in the medial/trans-Golgi

References, PMID: 12717434, 3594573, 10412983

Members (sub-pathways included) (153): A0A3Q1LIN1, A0A3Q1LQX2, A0A3Q1M347, A0A3Q1MUW5, A0A3Q1N038, ACTR10, ACTR1A, ANKRD28, ARCN1, AREG, ARF1, ARF3, ARF4, ARF5, ARFGAP1, ARFGAP2, ARFGAP3, B4GALT1, B4GALT2, B4GALT4, B4GALT5, B4GALT6, BET1, BET1L, CD59, CGA, CHST10, CHST8, CNIH1, COG1, COG2, COG3, COG4, COG5, COG6, COG7, COG8, COPA, COPB1, COPB2, COPE, COPG1, COPG2, COPZ1, COPZ2, CSNK1D, CTSZ, DCTN1, DCTN2, DCTN3, DCTN4, DCTN6, DYNC1H1, DYNC1I1, DYNC1LI1, DYNC1LI2, DYNLL1, DYNLL2, F1MYC9, F1N455, F5, F8, FOLR1, FUCA1, FUT6, FUT8, G5E666, GBF1, GOLGA2, GOLGB1, GORASP1, GOSR1, GOSR2, GRIA1, INS, KDELR1, KDELR2, KDELR3, LHB, LMAN1, LMAN1L, LMAN2, LMAN2L, MAN1A1, MAN1A2, MAN1C1, MAN2A1, MAN2A2, MANEA, MCFD2, MGAT1, MGAT2, MGAT3, MGAT4A, MGAT4B, MGAT4C, MGAT5, MIA2, NAPA, NAPB, NAPG, NSF, PPP6C, PPP6R1, PPP6R3, PREB, RAB1B, SAR1B, SCFD1, SEC13, SEC16A, SEC16B, SEC22A, SEC22C, SEC23A, SEC23IP, SEC24A, SEC24B, SEC24C, SEC24D, SEC31A, SEC31B, SERPINA1, SPTA1, SPTAN1, SPTB, SPTBN2, SPTBN4, ST3GAL4, ST8SIA2, ST8SIA3, STX17, STX5, TBC1D20, TFG, TGFA, TMED10, TMED3, TMED7, TMED9, TMEM115, TRAPPC1, TRAPPC10, TRAPPC2, TRAPPC2L, TRAPPC3, TRAPPC4, TRAPPC5, TRAPPC6A, TRAPPC6B, TRAPPC9, USO1, YKT6